Glutathione metabolism in Priestia aryabhattai

Class: Sulfur metabolism. Proteins placed by automatic annotation (unreviewed entries).

Member: gamma-glutamyltransferase (EC 2.3.2.2); glutathione gamma-glutamate hydrolase (EC 3.4.19.13). Genes: HNP21_004127 (A0A7W3NDL2), HNP21_000727 (A0A7W3RDU0), HNP21_002919 (A0A7W3RFF1)
  an N-terminal (5-L-glutamyl)-[peptide] + an alpha-amino acid = 5-L-glutamyl amino acid + an N-terminal L-alpha-aminoacyl-[peptide] [RHEA:23904]
  glutathione + H2O = L-cysteinylglycine + L-glutamate [RHEA:28807]
  an S-substituted glutathione + H2O = an S-substituted L-cysteinylglycine + L-glutamate [RHEA:59468]
Member: glutathione gamma-glutamate hydrolase (EC 3.4.19.13); gamma-glutamyltransferase (EC 2.3.2.2). Genes: HNP21_000415 (A0A7W3N6N9)
  glutathione + H2O = L-cysteinylglycine + L-glutamate [RHEA:28807]
  an N-terminal (5-L-glutamyl)-[peptide] + an alpha-amino acid = 5-L-glutamyl amino acid + an N-terminal L-alpha-aminoacyl-[peptide] [RHEA:23904]
  an S-substituted glutathione + H2O = an S-substituted L-cysteinylglycine + L-glutamate [RHEA:59468]
